A KEGG organism pathway
Organism: Pezoporus occidentalis (night parrot) (Eukaryotes > Animals > Birds > Psittaciformes)
Genes are placed on KEGG's reference pathway by orthology. The organism may not use every step.
Only part of this genome's gene assignments is listed here.

Interactions and regulation (reference wiring, genes placed by orthology)
Key: -> activation, -| inhibition, => induced expression, =| repressed expression, --- binding, -+- dissociation, ..> indirect effect, -/- lost interaction, ... state change.
CHRM3 group (CHRM3, ADRB1, DRD1, HRH2, HTR5A, HTR6, ADORA2A, ADORA2B, 134166570 [HRH2]) -> GNAS/GNAL
GNAS/GNAL -> ADCY1 group (ADCY1, ADCY2, ADCY3, ADCY7, ADCY8, ADCY9)
ADCY1 group is linked to PRKACB via 3',5'-Cyclic AMP
PRKACB -| PLN (phosphorylation)
PLN -| ATP2A3/ATP2A2/ATP2A1
ATP2A3/ATP2A2/ATP2A1 is linked to Calcium cation (relation type not given)
Calcium cation is linked to PLCD1/PLCD4 and MCU (relation type not given)
PLCD1/PLCD4 is linked to ITPR1/ITPR2 via D-myo-Inositol 1,4,5-trisphosphate
PLCD1/PLCD4 is linked to PRKCA/PRKCB/PRKCG via Diacylglycerol
ITPR1/ITPR2 is linked to Calcium cation (relation type not given)
PRKCA/PRKCB/PRKCG is linked to Calcium cation (relation type not given)
ATP2B4/ATP2B2/ATP2B1 is linked to Calcium cation (relation type not given)
STIM1/STIM2 -> ORAI2/134167349 [ORAI1]
ORAI2/134167349 [ORAI1] is linked to Calcium cation (relation type not given)
SLN -| ATP2A3/ATP2A2/ATP2A1
The complex of VDAC1/VDAC2/VDAC3 + SLC25A6/SLC25A4 is linked to Calcium cation (relation type not given)
TNNC2 is linked to Calcium cation (relation type not given)
CACNA1C/CACNA1D/CACNA1S is linked to Calcium cation (relation type not given)
CACNA1C/CACNA1D/CACNA1S -> RYR2/RYR3
RYR2/RYR3 is linked to Calcium cation (relation type not given)
CACNA1B/CACNA1E is linked to Calcium cation (relation type not given)
CHRFAM7A group (CHRFAM7A, GRIN2A, GRIN2C, P2RX4, P2RX5, P2RX6, 134159117 [CHRNA7]) is linked to Calcium cation (relation type not given)
PHKG1 group (PHKG1, PHKA2, PHKA1, PHKB) --- CALM2/CALML4/134171713 [CALM]
CALM2/CALML4/134171713 [CALM] -> MYLK/MYLK4/MYLK3; PDE1C/PDE1B/PDE1A; ADCY1/ADCY3/ADCY8
CALM2/CALML4/134171713 [CALM] is linked to Calcium cation (relation type not given)
CALM2/CALML4/134171713 [CALM] --- NOS1/NOS2/NOS3
PPP3CC group (PPP3CC, PPP3CB, PPP3CA, PPP3R1) --- CALM2/CALML4/134171713 [CALM]
PPP3CC group -> NFATC1/NFATC3 (dephosphorylation)
CAMK1G group (CAMK1G, CAMK1D, CAMK2A, CAMK2D, CAMK2G, CAMK4, 134170959 [CAMK4]) --- CALM2/CALML4/134171713 [CALM]
EGF group (EGF, PDGFA, PDGFC, PDGFD, FGF1, FGF8, FGF4, FGF3, FGF9, FGF6, FGF17, FGF10, FGF5, FGF20, FGF18, FGF7, FGF16, FGF23, VEGFA, VEGFD, VEGFC, NGF, HGF) -> EGFR group (EGFR, ERBB2, ERBB3, ERBB4, PDGFRA, PDGFRB, FGFR1, FGFR2, FGFR3, FGFR4, FLT1, FLT4, KDR, NTRK1, NTRK2, NTRK3, MET, MST1R, RET, 134174816 [FLT1])
EGFR group -> PLCG1/PLCG2/134167834 [PLCG1]
PLCG1/PLCG2/134167834 [PLCG1] is linked to ITPR1/ITPR2 via D-myo-Inositol 1,4,5-trisphosphate
PLCG1/PLCG2/134167834 [PLCG1] is linked to PRKCA/PRKCB/PRKCG via Diacylglycerol
F2R group (F2R, BDKRB2, CHRM2, CHRM3, ADRA1B, ADRA1D, HRH1, HTR2A, HTR2C, HTR2B, AGTR1, GRPR, CXCR4, EDNRA, NTSR1, AVPR1A, AVPR1B, OXTR, LHCGR, PTGER3, PTGFR, TBXA2R, PTAFR, TRHR, CYSLTR1, CYSLTR2, GRM5, 134175901 [TRHR]) -> GNA11/134175232 [GNAQ]
GNA11/134175232 [GNAQ] -> PLCB4/PLCB1/PLCB2
PLCB4/PLCB1/PLCB2 is linked to ITPR1/ITPR2 via D-myo-Inositol 1,4,5-trisphosphate
PLCB4/PLCB1/PLCB2 is linked to PRKCA/PRKCB/PRKCG via Diacylglycerol
PTK2B is linked to Calcium cation (relation type not given)
SPHK1 is linked to Sphingosine 1-phosphate (relation type not given)
1-Phosphatidyl-1D-myo-inositol 3,5-bisphosphate is linked to TPCN1/TPCN2 and MCOLN1/MCOLN2 (relation type not given)
MCOLN1/MCOLN2 is linked to Calcium cation (relation type not given)
TPCN1/TPCN2 is linked to Calcium cation (relation type not given)
ITPKB/ITPKA is linked to Calcium cation (relation type not given)

Genes
ASPH (134171263): aspartate beta-hydroxylase [K00476; EC 1.14.11.16]
PHKG1 (134162820): phosphorylase kinase gamma subunit [K00871; EC 2.7.11.19]
MYLK (134157761): myosin-light-chain kinase [K00907; EC 2.7.11.18]
MYLK4 (134163160): myosin-light-chain kinase [K00907; EC 2.7.11.18]
MYLK3 (134167399): myosin-light-chain kinase [K00907; EC 2.7.11.18]
ITPKB (134157119): 1D-myo-inositol-triphosphate 3-kinase [K00911; EC 2.7.1.127]
ITPKA (134172561): 1D-myo-inositol-triphosphate 3-kinase [K00911; EC 2.7.1.127]
PLCG1 (134159299): phosphatidylinositol phospholipase C, gamma-1 [K01116; EC 3.1.4.11]
134167834: phosphatidylinositol phospholipase C, gamma-1 [K01116; EC 3.1.4.11]
134171713: calmodulin [K02183]
CALM2 (134173231): calmodulin [K02183]
CALML4 (134176031): calmodulin [K02183]
NGF (134156947): nerve growth factor, beta [K02582]
PRKCA (134160514): classical protein kinase C alpha type [K02677; EC 2.7.11.13]
NTRK1 (134175161): neurotrophic tyrosine kinase receptor type 1 [K03176; EC 2.7.10.1]
F2R (134160403): coagulation factor II (thrombin) receptor [K03914]
BDKRB2 (134164291): bradykinin receptor B2 [K03916]
CHRM2 (134162547): muscarinic acetylcholine receptor M2 [K04130]
CHRM3 (134173417): muscarinic acetylcholine receptor M3 [K04131]
ADRA1B (134156914): adrenergic receptor alpha-1B [K04136]
ADRA1D (134174834): adrenergic receptor alpha-1D [K04137]
ADRB1 (134158194): adrenergic receptor beta-1 [K04141]
DRD1 (134158048): dopamine receptor D1 [K04144]
HRH1 (134164464): histamine receptor H1 [K04149]
HRH2 (134158005): histamine receptor H2 [K04150]
134166570: histamine receptor H2 [K04150]
HTR2A (134157910): 5-hydroxytryptamine receptor 2 [K04157]
HTR2C (134160629): 5-hydroxytryptamine receptor 2 [K04157]
HTR2B (134168887): 5-hydroxytryptamine receptor 2 [K04157]
HTR5A (134165074): 5-hydroxytryptamine receptor 5 [K04161]
HTR6 (134165777): 5-hydroxytryptamine receptor 6 [K04162]
AGTR1 (134155577): angiotensin II receptor type 1 [K04166]
GRPR (134156031): gastrin-releasing peptide receptor [K04169]
CXCR4 (134157335): C-X-C chemokine receptor type 4 [K04189]
EDNRA (134155552): endothelin receptor type A [K04197]
NTSR1 (134175776): neurotensin receptor 1 [K04211]
AVPR1A (134159005): arginine vasopressin receptor 1A [K04226]
AVPR1B (134157063): arginine vasopressin receptor 1B [K04227]
OXTR (134159627): oxytocin receptor [K04229]
LHCGR (134157127): lutropin-choriogonadotropic hormone receptor [K04248]
PTGER3 (134162377): prostaglandin E receptor 3 [K04260]
PTGFR (134168858): prostaglandin F receptor [K04262]
TBXA2R (134171867): thromboxane A2 receptor [K04264]
ADORA2A (134170160): adenosine receptor A2a [K04266]
ADORA2B (134165520): adenosine receptor A2b [K04267]
PTAFR (134159962): platelet-activating factor receptor [K04279]
TRHR (134168040): thyrotropin-releasing hormone receptor [K04282]
134175901: thyrotropin-releasing hormone receptor [K04282]
CYSLTR1 (134174736): cysteinyl leukotriene receptor 1 [K04322]
CYSLTR2 (134157904): cysteinyl leukotriene receptor 2 [K04323]
PRKACB (134159837): protein kinase A [K04345; EC 2.7.11.11]
PPP3CC (134162759): serine/threonine-protein phosphatase 2B catalytic subunit [K04348; EC 3.1.3.16]
PPP3CB (134166649): serine/threonine-protein phosphatase 2B catalytic subunit [K04348; EC 3.1.3.16]
PPP3CA (134173045): serine/threonine-protein phosphatase 2B catalytic subunit [K04348; EC 3.1.3.16]
EGF (134172989): epidermal growth factor [K04357]
FGF8 (134155068): fibroblast growth factor [K04358]
FGF4 (134157837): fibroblast growth factor [K04358]
FGF3 (134157838): fibroblast growth factor [K04358]
FGF9 (134161898): fibroblast growth factor [K04358]
FGF6 (134162066): fibroblast growth factor [K04358]
FGF17 (134162741): fibroblast growth factor [K04358]
FGF10 (134165221): fibroblast growth factor [K04358]
FGF5 (134165349): fibroblast growth factor [K04358]
FGF20 (134168519): fibroblast growth factor [K04358]
FGF18 (134169026): fibroblast growth factor [K04358]
FGF7 (134169041): fibroblast growth factor [K04358]
FGF16 (134174729): fibroblast growth factor [K04358]
PDGFA (134158240): platelet-derived growth factor subunit A [K04359]
NTRK2 (134175022): neurotrophic tyrosine kinase receptor type 2 [K04360; EC 2.7.10.1]
EGFR (134167097): epidermal growth factor receptor [K04361; EC 2.7.10.1]
FGFR1 (134164844): fibroblast growth factor receptor 1 [K04362; EC 2.7.10.1]
PDGFRA (134157732): platelet-derived growth factor receptor alpha [K04363; EC 2.7.10.1]
NFATC1 (134163320): nuclear factor of activated T-cells, cytoplasmic 1 [K04446]
CAMK2A (134159216): calcium/calmodulin-dependent protein kinase (CaM kinase) II [K04515; EC 2.7.11.17]
CAMK2D (134164768): calcium/calmodulin-dependent protein kinase (CaM kinase) II [K04515; EC 2.7.11.17]
CAMK2G (134174512): calcium/calmodulin-dependent protein kinase (CaM kinase) II [K04515; EC 2.7.11.17]
GRM5 (134174280): metabotropic glutamate receptor 5 [K04604]
GNAS (134156257): guanine nucleotide-binding protein G(s) subunit alpha [K04632]
GNAL (134171071): guanine nucleotide-binding protein G(olf) subunit alpha [K04633]
134175232: guanine nucleotide-binding protein G(q) subunit alpha [K04634]
GNA11 (134166916): guanine nucleotide-binding protein subunit alpha-11 [K04635]
SPHK1 (134174629): sphingosine kinase [K04718; EC 2.7.1.91]
134159117: nicotinic acetylcholine receptor alpha-7 [K04809]
CHRFAM7A (134167926): nicotinic acetylcholine receptor alpha-7 [K04809]
CACNA1B (134174935): voltage-dependent calcium channel N type alpha-1B [K04849]
CACNA1C (134162615): voltage-dependent calcium channel L type alpha-1C [K04850]
CACNA1D (134159576): voltage-dependent calcium channel L type alpha-1D [K04851]
CACNA1E (134155287): voltage-dependent calcium channel R type alpha-1E [K04852]
CACNA1S (134171893): voltage-dependent calcium channel L type alpha-1S [K04857]
ITPR1 (134169639): inositol 1,4,5-triphosphate receptor type 1 [K04958]
ITPR2 (134172058): inositol 1,4,5-triphosphate receptor type 2 [K04959]
RYR2 (134173414): ryanodine receptor 2 [K04962]
RYR3 (134163989): ryanodine receptor 3 [K04963]
MCOLN1 (134172163): mucolipin 1 [K04992]
MCOLN2 (134159814): mucolipin 2 [K04993]
ERBB2 (134169433): receptor tyrosine-protein kinase erbB-2 [K05083; EC 2.7.10.1]
ERBB3 (134169801): receptor tyrosine-protein kinase erbB-3 [K05084; EC 2.7.10.1]
ERBB4 (134155189): receptor tyrosine-protein kinase erbB-4 [K05085; EC 2.7.10.1]
PDGFRB (134159209): platelet-derived growth factor receptor beta [K05089; EC 2.7.10.1]
FGFR2 (134172263): fibroblast growth factor receptor 2 [K05093; EC 2.7.10.1]
FGFR3 (134174067): fibroblast growth factor receptor 3 [K05094; EC 2.7.10.1]
FGFR4 (134158023): fibroblast growth factor receptor 4 [K05095; EC 2.7.10.1]
FLT1 (134161864): FMS-like tyrosine kinase 1 [K05096; EC 2.7.10.1]
134174816: FMS-like tyrosine kinase 1 [K05096; EC 2.7.10.1]
FLT4 (134159190): FMS-like tyrosine kinase 4 [K05097; EC 2.7.10.1]
KDR (134156156): kinase insert domain protein receptor [K05098; EC 2.7.10.1]
MET (134159078): proto-oncogene tyrosine-protein kinase Met [K05099; EC 2.7.10.1]
MST1R (134159352): macrophage-stimulating 1 receptor [K05100; EC 2.7.10.1]
NTRK3 (134169814): neurotrophic tyrosine kinase, receptor type 3 [K05101; EC 2.7.10.1]
RET (134161036): proto-oncogene tyrosine-protein kinase Ret [K05126; EC 2.7.10.1]
GRIN2A (134174436): glutamate receptor ionotropic, NMDA 2A [K05209]
GRIN2C (134174628): glutamate receptor ionotropic, NMDA 2C [K05211]
P2RX4 (134167343): P2X purinoceptor 4 [K05218]
P2RX5 (134166149): P2X purinoceptor 5 [K05219]
P2RX6 (134168593): P2X purinoceptor 6 [K05221]
VEGFA (134169234): vascular endothelial growth factor A [K05448]
VEGFD (134156079): vascular endothelial growth factor C/D [K05449]
VEGFC (134165577): vascular endothelial growth factor C/D [K05449]
PDGFC (134157945): platelet derived growth factor C/D [K05450]
PDGFD (134161956): platelet derived growth factor C/D [K05450]
HGF (134170536): hepatocyte growth factor [K05460]
ATP2B4 (134157000): P-type Ca2+ transporter type 2B [K05850; EC 7.2.2.10]
ATP2B2 (134164384): P-type Ca2+ transporter type 2B [K05850; EC 7.2.2.10]
ATP2B1 (134171417): P-type Ca2+ transporter type 2B [K05850; EC 7.2.2.10]
PLN (134170741): phospholamban [K05852]
ATP2A3 (134161779): P-type Ca2+ transporter type 2A [K05853; EC 7.2.2.10]
ATP2A2 (134167339): P-type Ca2+ transporter type 2A [K05853; EC 7.2.2.10]
ATP2A1 (134175992): P-type Ca2+ transporter type 2A [K05853; EC 7.2.2.10]
PLCD1 (134165033): phosphatidylinositol phospholipase C, delta [K05857; EC 3.1.4.11]
PLCD4 (134167767): phosphatidylinositol phospholipase C, delta [K05857; EC 3.1.4.11]
PLCB4 (134159371): phosphatidylinositol phospholipase C, beta [K05858; EC 3.1.4.11]
PLCB1 (134159403): phosphatidylinositol phospholipase C, beta [K05858; EC 3.1.4.11]
PLCB2 (134166034): phosphatidylinositol phospholipase C, beta [K05858; EC 3.1.4.11]
PLCG2 (134163460): phosphatidylinositol phospholipase C, gamma-2 [K05859; EC 3.1.4.11]
VDAC1 (134173752): voltage-dependent anion channel protein 1 [K05862]
SLC25A6 (134168700): solute carrier family 25 (mitochondrial adenine nucleotide translocator), member 4/5/6/31 [K05863]
SLC25A4 (134170044): solute carrier family 25 (mitochondrial adenine nucleotide translocator), member 4/5/6/31 [K05863]
CAMK4 (134156296): calcium/calmodulin-dependent protein kinase IV [K05869; EC 2.7.11.17]
134170959: calcium/calmodulin-dependent protein kinase IV [K05869; EC 2.7.11.17]
PTK2B (134163609): focal adhesion kinase 2 [K05871; EC 2.7.10.2]
PPP3R1 (134159807): serine/threonine-protein phosphatase 2B regulatory subunit [K06268]
PHKA2 (134156065): phosphorylase kinase alpha/beta subunit [K07190]
PHKA1 (134167302): phosphorylase kinase alpha/beta subunit [K07190]
PHKB (134167398): phosphorylase kinase alpha/beta subunit [K07190]
ADCY1 (134167098): adenylate cyclase 1 [K08041; EC 4.6.1.1]
ADCY2 (134159671): adenylate cyclase 2 [K08042; EC 4.6.1.1]
ADCY3 (134163599): adenylate cyclase 3 [K08043; EC 4.6.1.1]
ADCY7 (134164880): adenylate cyclase 7 [K08047; EC 4.6.1.1]
ADCY8 (134167877): adenylate cyclase 8 [K08048; EC 4.6.1.1]
ADCY9 (134172437): adenylate cyclase 9 [K08049; EC 4.6.1.1]
CAMK1G (134157011): calcium/calmodulin-dependent protein kinase I [K08794; EC 2.7.11.17]
CAMK1D (134170515): calcium/calmodulin-dependent protein kinase I [K08794; EC 2.7.11.17]
TNNC2 (134166333): troponin C, skeletal muscle [K12042]
NOS1 (134170066): nitric-oxide synthase, brain [K13240; EC 1.14.13.39]
NOS2 (134162141): nitric-oxide synthase, inducible [K13241; EC 1.14.13.39]
NOS3 (134163361): nitric-oxide synthase, endothelial [K13242; EC 1.14.13.39]
PDE1C (134167161): calcium/calmodulin-dependent 3',5'-cyclic nucleotide phosphodiesterase [K13755; EC 3.1.4.17]
PDE1B (134173324): calcium/calmodulin-dependent 3',5'-cyclic nucleotide phosphodiesterase [K13755; EC 3.1.4.17]
PDE1A (134175150): calcium/calmodulin-dependent 3',5'-cyclic nucleotide phosphodiesterase [K13755; EC 3.1.4.17]
TPCN2 (134157855): two pore calcium channel protein 2 [K14077]
VDAC2 (134174394): voltage-dependent anion channel protein 2 [K15040]
VDAC3 (134169148): voltage-dependent anion channel protein 3 [K15041]
134167349: calcium release-activated calcium channel protein 1 [K16056]
ORAI2 (134161757): calcium release-activated calcium channel protein 2 [K16057]
STIM1 (134167036): stromal interaction molecule 1 [K16059]
TPCN1 (134170092): two pore calcium channel protein 1 [K16896]
NFATC3 (134158832): nuclear factor of activated T-cells, cytoplasmic 3 [K17333]
STIM2 (134172929): stromal interaction molecule 2 [K18196]
FGF1 (134173783): fibroblast growth factor 1 [K18496]
PRKCB (134161689): classical protein kinase C beta type [K19662; EC 2.7.11.13]
PRKCG (134174504): classical protein kinase C gamma type [K19663; EC 2.7.11.13]
MCU (134160008): calcium uniporter protein, mitochondrial [K20858]
FGF23 (134162067): fibroblast growth factor 23 [K22428]
SLN (134161951): sarcolipin [K22642]

The pathway described above: Calcium signaling pathway - Pezoporus occidentalis (night parrot)
KEGG pathway pocc04020
Class: Environmental Information Processing > Signal transduction
